Organism: Alcanivorax borkumensis SK2. Proteins placed by automatic annotation (unreviewed entries).

Sub-pathway: 2-amino-4-hydroxy-6-hydroxymethyl-7,8-dihydropteridine diphosphate from 7,8-dihydroneopterin triphosphate
Step 3 of 4: dihydroneopterin aldolase (EC 4.1.2.25); 7,8-dihydroneopterin epimerase (EC 5.1.99.8). Genes: folB (ABO_2057, Q0VMU3)
  7,8-dihydroneopterin = 6-hydroxymethyl-7,8-dihydropterin + glycolaldehyde [RHEA:10540]
  7,8-dihydroneopterin = 7,8-dihydromonapterin [RHEA:45328]

Sub-pathway: 7,8-dihydrofolate from 2-amino-4-hydroxy-6-hydroxymethyl-7,8-dihydropteridine diphosphate and 4-aminobenzoate
Step 1 of 2: dihydropteroate synthase (EC 2.5.1.15). Genes: folP (ABO_0323, Q0VSS7)
  (7,8-dihydropterin-6-yl)methyl diphosphate + 4-aminobenzoate = 7,8-dihydropteroate + diphosphate [RHEA:19949]
Step 2 of 2: tetrahydrofolate synthase (EC 6.3.2.17); dihydrofolate synthase (EC 6.3.2.12). Genes: folC (ABO_1458, Q0VPJ2)
  (6S)-5,6,7,8-tetrahydrofolyl-(gamma-L-Glu)(n) + L-glutamate + ATP = (6S)-5,6,7,8-tetrahydrofolyl-(gamma-L-Glu)(n+1) + ADP + phosphate + H(+) [RHEA:10580]
  7,8-dihydropteroate + L-glutamate + ATP = 7,8-dihydrofolate + ADP + phosphate + H(+) [RHEA:23584]
  10-formyltetrahydrofolyl-(gamma-L-Glu)(n) + L-glutamate + ATP = 10-formyltetrahydrofolyl-(gamma-L-Glu)(n+1) + ADP + phosphate + H(+) [RHEA:51904]
  (6R)-5,10-methylenetetrahydrofolyl-(gamma-L-Glu)(n) + L-glutamate + ATP = (6R)-5,10-methylenetetrahydrofolyl-(gamma-L-Glu)(n+1) + ADP + phosphate + H(+) [RHEA:51912]

Sub-pathway: 5,6,7,8-tetrahydrofolate from 7,8-dihydrofolate
Step 1 of 1: dihydrofolate reductase (EC 1.5.1.3). Genes: folA (ABO_2343, Q0VM07)
  (6S)-5,6,7,8-tetrahydrofolate + NADP(+) = 7,8-dihydrofolate + NADPH + H(+) [RHEA:15009]

Not placed at a step:
Other members. Genes: folK (ABO_2056, Q0VMU4), folK-1 (ABO_0339, Q0VSR1)

Pathway: tetrahydrofolate biosynthesis (cofactor biosynthesis) in Alcanivorax borkumensis SK2.
